Organism: Dioscorea dumetorum
Source: MapMan bin assignment (PLAZA 5.0)

Catalytic subunit (2):
DDU049G0524, DDU680G0012

Regulatory subunit (3):
DDU470G0024, DDU556G0569, DDU725G0013

MapMan bin: Amino acid metabolism > biosynthesis > aspartate family > aspartate-derived amino acids > isoleucine > acetolactate synthase complex
Identifier: 4.1.2.2.8.3
Parent bin: Amino acid metabolism > biosynthesis > aspartate family > aspartate-derived amino acids > isoleucine
Child terms with annotated genes: Amino acid metabolism > biosynthesis > aspartate family > aspartate-derived amino acids > isoleucine > acetolactate synthase complex > catalytic subunit (2); Amino acid metabolism > biosynthesis > aspartate family > aspartate-derived amino acids > isoleucine > acetolactate synthase complex > regulatory subunit (3)
